Nucleotide salvage pathway in Desulfovibrio sp 3 1 syn3
Subsystem of AGORA2 Desulfovibrio sp 3 1 syn3, a genome-scale metabolic model of Desulfovibrio sp 3 1 syn3, version 2.01. It holds 3 reactions and 3 genes.

- Guanine + 5-Phospho-alpha-D-ribose 1-diphosphate => GMP + Diphosphate in the cytosol. Guanine Phosphoribosyltransferase (EC 2.4.2.22, 2.4.2.7, 2.4.2.8), encoded by 457398.5.peg.1482.
- Hypoxanthine + 5-Phospho-alpha-D-ribose 1-diphosphate => IMP + Diphosphate in the cytosol. Hypoxanthine Phosphoribosyltransferase (Hypoxanthine) (EC 2.4.2.8), encoded by 457398.5.peg.1482.
- 5-Phospho-alpha-D-ribose 1-diphosphate + uracil => Diphosphate + UMP in the cytosol. uracil phosphoribosyltransferase (EC 2.4.2.9), encoded by 457398.5.peg.1616 or (457398.5.peg.1616 and 457398.5.peg.1680).

Genes: 457398.5.peg.1482, 457398.5.peg.1616, 457398.5.peg.1680